Target: MPV17
Organism: Homo sapiens
Evidence: text mining, prediction, high-throughput screens or automatic expansion of pathway diagrams; not curated as such by hand
Identifier: P39210
Protein name: Mitochondrial inner membrane protein Mpv17

Text-mined or predicted regulation:
- Transcription factors without a cited paper, each regulates transcription of MPV17: CEBPA, CTCF, ETS1, FOS, GATA2, HNF4A, MITF, STAT1, TFAP2C [PAZAR, DoRothEA confidence D]; FOSL2, JUND, USF1 [ENCODE-proximal]; SPI1 [HOCOMOCO, PAZAR, DoRothEA confidence C]